Organism: Haloarchaeobius iranensis. Proteins placed by automatic annotation (unreviewed entries).

Member: GTP 3',8-cyclase (EC 4.1.99.22). Genes: moaA (SAMN05192554_103216, A0A1G9TZ07)
  GTP + AH2 + S-adenosyl-L-methionine = (8S)-3',8-cyclo-7,8-dihydroguanosine 5'-triphosphate + 5'-deoxyadenosine + L-methionine + A + H(+) [RHEA:49576]
Member: cyclic pyranopterin monophosphate synthase (EC 4.6.1.17). Genes: moaC (SAMN05192554_104138, A0A1G9UHY1)
  (8S)-3',8-cyclo-7,8-dihydroguanosine 5'-triphosphate = cyclic pyranopterin phosphate + diphosphate [RHEA:49580]
Other members. Genes: SAMN05192554_109143 (A0A1G9X486), SAMN05192554_109144 (A0A1G9X4A2)

Pathway: molybdopterin biosynthesis (cofactor biosynthesis) in Haloarchaeobius iranensis.
